Organism: Pelagibacterium luteolum. Proteins placed by automatic annotation (unreviewed entries).

Sub-pathway: GDP-L-fucose from GDP-alpha-D-mannose
Step 2 of 2: GDP-L-fucose synthase (EC 1.1.1.271). Genes: fcl (SAMN04487974_101139, A0A1G7RUR2)
  GDP-beta-L-fucose + NADP(+) = GDP-4-dehydro-alpha-D-rhamnose + NADPH + H(+) [RHEA:18885]

Pathway: GDP-L-fucose biosynthesis via de novo pathway (nucleotide-sugar biosynthesis) in Pelagibacterium luteolum.
